A KEGG organism pathway
Organism: Brachyspira hampsonii (Prokaryotes > Bacteria > Spirochaetota > Brachyspira)
Derived from the reference map by orthology, which does not show that the pathway is active here.

Reactions
3-Hydroxyanthranilate => Cinnavalininate. 2 3-Hydroxyanthranilate + 4 Oxygen <=> Cinnavalininate + 2 Superoxide + 2 Hydrogen peroxide + 2 H+ (R02670, EC 1.11.1.6). Catalysed by catalase: BHAMNSH16_02550.
Indole-3-acetaldehyde => Indole-3-acetate. Indole-3-acetaldehyde + NAD+ + H2O <=> Indole-3-acetate + NADH + H+ (R02678, EC 1.2.1.3). Catalysed by aldehyde dehydrogenase (NAD+): BHAMNSH16_00475.
Acetoacetyl-CoA => Acetyl-CoA. 2 Acetyl-CoA <=> CoA + Acetoacetyl-CoA (R00238, EC 2.3.1.9). Catalysed by acetyl-CoA C-acetyltransferase: BHAMNSH16_06945, BHAMNSH16_12645.
5-Hydroxyindoleacetaldehyde => 5-Hydroxyindoleacetate. 5-Hydroxyindoleacetaldehyde + NAD+ + H2O <=> 5-Hydroxyindoleacetate + H+ + NADH (R04903, EC 1.2.1.3). Catalysed by aldehyde dehydrogenase (NAD+): BHAMNSH16_00475.

The pathway described above: Tryptophan metabolism - Brachyspira hampsonii
KEGG pathway bhp00380
Class: Metabolism > Amino acid metabolism
